L-alanine degradation via dehydrogenase pathway in Nocardia nova SH22a

Class: Amino-acid degradation. Proteins placed by automatic annotation (unreviewed entries).

Sub-pathway: NH(3) and pyruvate from L-alanine
Step 1 of 1: alanine dehydrogenase (EC 1.4.1.1). Genes: ald1 (NONO_c21420, W5TC80), ald2 (NONO_c36880, W5TGK2)
  L-alanine + NAD(+) + H2O = pyruvate + NH4(+) + NADH + H(+) [RHEA:18405]
